Thiamine metabolism - Yersinia pseudotuberculosis IP 31758 (serotype O:1b)
KEGG pathway ypi00730
Organism: Yersinia pseudotuberculosis IP 31758 (serotype O:1b) (Prokaryotes > Bacteria > Enterobacteria > Yersinia)
Derived from the reference map by orthology, which does not show that the pathway is active here.
Class: Metabolism > Metabolism of cofactors and vitamins

Thiamine biosynthesis, prokaryotes, AIR (+ DXP/tyrosine) => TMP/TPP (module M00127, partly present)
1) Sulfur-carrier protein => Adenylyl-[sulfur-carrier protein]. Sulfur-carrier protein + ATP <=> Adenylyl-[sulfur-carrier protein] + Diphosphate (R07459, EC 2.7.7.73). Catalysed by sulfur carrier protein ThiS adenylyltransferase: thiF (YpsIP31758_3855).
2) Adenylyl-[sulfur-carrier protein] => Thiocarboxy-[sulfur-carrier protein]. [Enzyme]-S-sulfanylcysteine + Adenylyl-[sulfur-carrier protein] + Reduced acceptor <=> AMP + Thiocarboxy-[sulfur-carrier protein] + [Enzyme]-cysteine + Acceptor (R07461, EC 2.8.1.4). Catalysed by tRNA uracil 4-sulfurtransferase: thiI (YpsIP31758_3108).
3) New starting compound: L-Tyrosine => Iminoglycine. L-Tyrosine + S-Adenosyl-L-methionine + Reduced acceptor <=> Iminoglycine + 4-Cresol + 5'-Deoxyadenosine + L-Methionine + Acceptor (R10246, EC 4.1.99.19). Catalysed by 2-iminoacetate synthase: thiH (YpsIP31758_3857).
4) 1-Deoxy-D-xylulose 5-phosphate + Iminoglycine + Thiocarboxy-[sulfur-carrier protein] => 2-[(2R,5Z)-2-Carboxy-4-methylthiazol-5(2H)-ylidene]ethyl phosphate. 1-Deoxy-D-xylulose 5-phosphate + Iminoglycine + Thiocarboxy-[sulfur-carrier protein] <=> 2-[(2R,5Z)-2-Carboxy-4-methylthiazol-5(2H)-ylidene]ethyl phosphate + Sulfur-carrier protein + 2 H2O (R10247, EC 2.8.1.10). Catalysed by thiazole synthase: thiG (YpsIP31758_3856).
5) 2-[(2R,5Z)-2-Carboxy-4-methylthiazol-5(2H)-ylidene]ethyl phosphate => 2-(2-Carboxy-4-methylthiazol-5-yl)ethyl phosphate. Reaction R09977. No gene is listed for this step.
6) New starting compound: Aminoimidazole ribotide => 4-Amino-2-methyl-5-(phosphooxymethyl)pyrimidine. Aminoimidazole ribotide + S-Adenosyl-L-methionine <=> 4-Amino-2-methyl-5-(phosphooxymethyl)pyrimidine + 5'-Deoxyadenosine + L-Methionine + Formate + CO (R03472, EC 4.1.99.17). Catalysed by phosphomethylpyrimidine synthase: thiC (YpsIP31758_3853).
7) 4-Amino-2-methyl-5-(phosphooxymethyl)pyrimidine => 4-Amino-5-hydroxymethyl-2-methylpyrimidine diphosphate. ATP + 4-Amino-2-methyl-5-(phosphooxymethyl)pyrimidine <=> ADP + 4-Amino-5-hydroxymethyl-2-methylpyrimidine diphosphate (R04509, EC 2.7.4.7). Catalysed by hydroxymethylpyrimidine/phosphomethylpyrimidine kinase: thiD (YpsIP31758_1203).
8) 4-Amino-5-hydroxymethyl-2-methylpyrimidine diphosphate + 2-(2-Carboxy-4-methylthiazol-5-yl)ethyl phosphate => Thiamin monophosphate. 4-Amino-5-hydroxymethyl-2-methylpyrimidine diphosphate + 2-(2-Carboxy-4-methylthiazol-5-yl)ethyl phosphate <=> Thiamin monophosphate + Diphosphate + CO2 (R10712, EC 2.5.1.3). Catalysed by thiamine-phosphate pyrophosphorylase: thiE (YpsIP31758_3854).
9) Thiamin monophosphate => Thiamin diphosphate. ATP + Thiamin monophosphate <=> ADP + Thiamin diphosphate (R00617, EC 2.7.4.16). Catalysed by thiamine-monophosphate kinase: thiL (YpsIP31758_3114).

Thiamine salvage pathway, HMP/HET => TMP (module M00899, partly present)
1) 5-(2-Hydroxyethyl)-4-methylthiazole => 4-Methyl-5-(2-phosphooxyethyl)thiazole. Reaction R04448. No gene is listed for this step.
2) New starting compound: 4-Amino-5-hydroxymethyl-2-methylpyrimidine => 4-Amino-2-methyl-5-(phosphooxymethyl)pyrimidine. ATP + 4-Amino-5-hydroxymethyl-2-methylpyrimidine <=> ADP + 4-Amino-2-methyl-5-(phosphooxymethyl)pyrimidine (R03471, EC 2.7.1.49). Catalysed by hydroxymethylpyrimidine/phosphomethylpyrimidine kinase: thiD.
3) 4-Amino-2-methyl-5-(phosphooxymethyl)pyrimidine => 4-Amino-5-hydroxymethyl-2-methylpyrimidine diphosphate. Reaction R04509 (thiD), as in step 7 of module M00127.
4) 4-Amino-5-hydroxymethyl-2-methylpyrimidine diphosphate + 4-Methyl-5-(2-phosphooxyethyl)thiazole => Thiamin monophosphate. 4-Amino-5-hydroxymethyl-2-methylpyrimidine diphosphate + 4-Methyl-5-(2-phosphooxyethyl)thiazole <=> Diphosphate + Thiamin monophosphate (R03223, EC 2.5.1.3). Catalysed by thiamine-phosphate pyrophosphorylase: thiE.

Further reactions
- Thiamin monophosphate => Thiamine. Thiamin monophosphate + H2O <=> Thiamine + Orthophosphate (R02135, EC 3.1.3.1, 3.1.3.100). Catalysed by alkaline phosphatase: YpsIP31758_1835; ribosome biogenesis GTPase / thiamine phosphate phosphatase: rsgA (YpsIP31758_3662).
- Thiamin diphosphate => Thiamin monophosphate. Thiamin diphosphate + H2O <=> Thiamin monophosphate + Orthophosphate (R00615, EC 3.6.1.-). Catalysed by ribosome biogenesis GTPase / thiamine phosphate phosphatase: rsgA.
- Thiamin diphosphate => Thiamin triphosphate. Thiamin diphosphate + ADP <=> Thiamin triphosphate + AMP (R11319, EC 2.7.4.3). Catalysed by adenylate kinase: adk (YpsIP31758_3054).
- Thiamine => Thiamin monophosphate. ATP + Thiamine <=> ADP + Thiamin monophosphate (R02134, EC 2.7.1.89). Catalysed by thiamine kinase: thiK (YpsIP31758_1591).
- D-Glyceraldehyde 3-phosphate + Pyruvate => 1-Deoxy-D-xylulose 5-phosphate. Pyruvate + D-Glyceraldehyde 3-phosphate <=> 1-Deoxy-D-xylulose 5-phosphate + CO2 (R05636, EC 2.2.1.7). Catalysed by 1-deoxy-D-xylulose-5-phosphate synthase: dxs (YpsIP31758_3112).
- [Enzyme]-cysteine + L-Cysteine => [Enzyme]-S-sulfanylcysteine. [Enzyme]-cysteine + L-Cysteine <=> [Enzyme]-S-sulfanylcysteine + L-Alanine (R07460, EC 2.8.1.7). Catalysed by cysteine desulfurase: iscS (YpsIP31758_1168), YpsIP31758_2004.
